# Nucleotide metabolism > pyrimidines > phosphotransfers > plastidial UMP kinase (PUMPKIN)

Organism: Oropetium thomaeum
Source: MapMan bin assignment (PLAZA 5.0)

Genes assigned to this bin (1):
- Ot_Chr3_g10030

Identifier: 6.2.3.2
Parent bin: Nucleotide metabolism > pyrimidines > phosphotransfers
